Spermidine biosynthesis in Mycobacterium celatum

Class: Amine and polyamine biosynthesis. Proteins placed by automatic annotation (unreviewed entries).

Sub-pathway: spermidine from putrescine
Step 1 of 1: spermidine synthase (EC 2.5.1.16). Genes: speE (AWB95_07850, A0A1X1RTM5)
  S-adenosyl 3-(methylsulfanyl)propylamine + putrescine = S-methyl-5'-thioadenosine + spermidine + H(+) [RHEA:12721]
